Organism: Paenibacillus dendritiformis C454. Proteins placed by automatic annotation (unreviewed entries).

Member: purine-nucleoside phosphorylase (EC 2.4.2.1). Genes: PDENDC454_11505 (H3SFJ6)
  a purine 2'-deoxy-D-ribonucleoside + phosphate = a purine nucleobase + 2-deoxy-alpha-D-ribose 1-phosphate [RHEA:36431]

Pathway: purine nucleoside salvage (purine metabolism) in Paenibacillus dendritiformis C454.
